Phenylacetate degradation in Rhodovulum strictum

Class: Aromatic compound metabolism. Proteins placed by automatic annotation (unreviewed entries).

Member: phenylacetate--CoA ligase (EC 6.2.1.30). Genes: paaF (GH815_03565, A0A844BGG2)
  2-phenylacetate + ATP + CoA = phenylacetyl-CoA + AMP + diphosphate [RHEA:20956]
